Synthesis of DNA

Organism: Camelina sativa
Source: Plant Reactome R-CST-9675868; GO: DNA replication (GO:0006260)

Inferred computationally, by protein orthology, from the curated rice pathway; names of forms and residue numbers follow that pathway's proteins.

Part of: S phase
Contains the pathways:
- DNA replication Initiation (followed by: DNA strand Elongation)
- DNA strand Elongation (followed by: Maturation)
- Maturation

Genes (sub-pathways included) (100): Csa01g029830, Csa01g034610, Csa02g034980, Csa02g072650, Csa02g075590, Csa03g010780, Csa03g011570, Csa03g011700, Csa03g012280, Csa03g025550, Csa03g047210, Csa05g034610, Csa05g034620, Csa05g081230, Csa06g015140, Csa06g027010, Csa07g011210, Csa07g014890, Csa08g015270, Csa08g024420, Csa08g027940, Csa10g026600, Csa11g065720, Csa11g069970, Csa11g103840, Csa12g028220, Csa12g028230, Csa13g025360, Csa13g025470, Csa13g034570, Csa13g036120, Csa13g055220, Csa14g008780, Csa14g010360, Csa15g016460, Csa15g072250, Csa16g009940, Csa16g027110, Csa16g050310, Csa17g010750, Csa17g011580, Csa17g071180, Csa18g003750, Csa18g008780, Csa18g037570, Csa19g016740, Csa19g041110, Csa19g053690, Csa20g034530, Csa20g052910, Csa20g055440, Csa20g079420, LOC104700546, LOC104701369, LOC104702530, LOC104703199, LOC104703425, LOC104706490, LOC104707896, LOC104710172, LOC104711813, LOC104712182, LOC104713414, LOC104713651, LOC104714133, LOC104714360, LOC104714668, LOC104723203, LOC104725388, LOC104727025, LOC104739397, LOC104742190, LOC104743879, LOC104747059, LOC104747252, LOC104749924, LOC104750561, LOC104751642, LOC104752983, LOC104755070, LOC104756506, LOC104760888, LOC104762855, LOC104766424, LOC104766943, LOC104768141, LOC104770522, LOC104771642, LOC104773941, LOC104776681, LOC104781113, LOC104781432, LOC104782708, LOC104785163, LOC104787735, LOC104787776, LOC104789216, LOC104789934, LOC104791838, LOC104793129